# Vancomycin resistance - Corynebacterium auriscanis
KEGG pathway caus01502
Organism: Corynebacterium auriscanis (Prokaryotes > Bacteria > Actinomycetota > Corynebacterium)
The steps and any description are KEGG's general ones. This genome's genes are matched to them by orthology.
Only part of this genome's gene assignments is listed here.
Class: Human Diseases > Drug resistance: antimicrobial

Genes:
mraY (CAURIC_04140): phospho-N-acetylmuramoyl-pentapeptide-transferase [K01000; EC 2.7.8.13]
alr (CAURIC_09485): alanine racemase [K01775; EC 5.1.1.1]
ddl (CAURIC_06635): D-alanine-D-alanine ligase [K01921; EC 6.3.2.4]
murF (CAURIC_04135): UDP-N-acetylmuramoyl-tripeptide--D-alanyl-D-alanine ligase [K01929; EC 6.3.2.10]
murG (CAURIC_04155): UDP-N-acetylglucosamine--N-acetylmuramyl-(pentapeptide) pyrophosphoryl-undecaprenol N-acetylglucosamine transferase [K02563; EC 2.4.1.227]
